Organism: Heterocephalus glaber
Source: Rat Genome Database Pathway Ontology annotations
Evidence codes: ISO sequence orthology

Genes annotated directly: ISO from SMPDB (25):
Psat1, Alas1, Gars1, Gldc, Aldh2, Agxt, Shmt1, Dld, LOC101723121, Amt, Gatm, Sds, Glyctk, Gcat, Phgdh, Dmgdh, Sardh, Gamt, Cbs, Shmt2, Psph, Cth, Maoa, Sars1, Srr

Pathway: dimethylglycine dehydrogenase deficiency pathway
An autosomal recessive disorder resulting in alterations in glycine, choline and folate metabolism and due to mutations in DMGDH gene.
Identifier: PW:0002209
Parent terms: is a inborn error of amino acid metabolism pathway
